A KEGG organism pathway
Organism: Aliivibrio salmonicida (Prokaryotes > Bacteria > other Gammaproteobacteria > Aliivibrio)
Projected from a reference pathway through KEGG orthologs, so not all of it need apply to this organism.

## Reaction sequence 1
1) L-Glutamate => gamma-L-Glutamyl-L-cysteine. ATP + L-Glutamate + L-Cysteine <=> ADP + Orthophosphate + gamma-L-Glutamyl-L-cysteine (R00894, EC 6.3.2.2). Catalysed by glutamate---cysteine ligase: gshA (VSAL_I0643).
2) gamma-L-Glutamyl-L-cysteine => Glutathione. ATP + gamma-L-Glutamyl-L-cysteine + Glycine <=> ADP + Orthophosphate + Glutathione (R00497, EC 6.3.2.3). Catalysed by glutathione synthase: gshB (VSAL_I0548).

## Further reactions
- 5-Oxoproline => L-Glutamate. ATP + 5-Oxoproline + 2 H2O <=> ADP + Orthophosphate + L-Glutamate (R00251, EC 3.5.2.9). Catalysed by 5-oxoprolinase (ATP-hydrolysing) subunit A: VSAL_I1436.
- NADPH + Glutathione disulfide => NADP+ + Glutathione. 2 Glutathione + NADP+ <=> Glutathione disulfide + NADPH + H+ (R00115, EC 1.8.1.7). Catalysed by glutathione reductase (NADPH): gor (VSAL_I0120).
- Cys-Gly => Glycine + L-Cysteine. Cys-Gly + H2O <=> L-Cysteine + Glycine (R00899, EC 3.4.11.1, 3.4.11.23). Catalysed by leucyl aminopeptidase: pepA (VSAL_I0526); PepB aminopeptidase: pepB (VSAL_I0724).
- RX + Glutathione => R-S-Glutathione. RX + Glutathione <=> Halide + R-S-Glutathione (R03522, EC 2.5.1.18). Catalysed by glutathione S-transferase: VSAL_I1428, VSAL_I1807, VSAL_I2253.
- R-S-Cysteinylglycine => S-Substituted L-cysteine + Glycine. R-S-Cysteinylglycine + H2O <=> S-Substituted L-cysteine + Glycine (R04951, EC 3.4.11.1, 3.4.11.23). Catalysed by leucyl aminopeptidase: pepA; PepB aminopeptidase: pepB.
- Glutathione => Glutathione disulfide. 2 Glutathione + ROOH <=> Glutathione disulfide + H2O + ROH (R12578, EC 1.11.1.27). Catalysed by glutathione-dependent peroxiredoxin: VSAL_I2713.
- NADP+ => NADPH. Isocitrate + NADP+ <=> 2-Oxoglutarate + CO2 + NADPH + H+ (R00267, EC 1.1.1.42). Catalysed by isocitrate dehydrogenase: icd (VSAL_I2205).
- NADP+ => NADPH. 6-Phospho-D-gluconate + NADP+ <=> D-Ribulose 5-phosphate + CO2 + NADPH + H+ (R01528, EC 1.1.1.44). Catalysed by 6-phosphogluconate dehydrogenase: gnd (VSAL_II0685).
- NADP+ => NADPH. beta-D-Glucose 6-phosphate + NADP+ <=> D-Glucono-1,5-lactone 6-phosphate + NADPH + H+ (R02736, EC 1.1.1.363, 1.1.1.49). Catalysed by glucose-6-phosphate 1-dehydrogenase: zwf (VSAL_II0687).
- L-Ornithine => Putrescine. L-Ornithine <=> Putrescine + CO2 (R00670, EC 4.1.1.17). Catalysed by ornithine decarboxylase: speF (VSAL_II1066).

Name of this pathway: Glutathione metabolism - Aliivibrio salmonicida
KEGG pathway vsa00480
Class: Metabolism > Metabolism of other amino acids

## Modules complete in this genome
- Glutathione biosynthesis, glutamate => glutathione (M00118)
